One subsystem of 16bestgem Saccharina latissima FEMALE, a genome-scale metabolic model of Saccharina latissima: 3 reactions and 16 genes.

reaction | equation | compartment | EC | gene rule | PMID
beta-D-Glucose 6-phosphate ketol-isomerase | α-D-glucose 6-phosphate <=> β-D-fructofuranose 6-phosphate | cytosol | - | (S_latissima_F_contig1618_4210_1) or (S_latissima_F_contig2287_7071_1) or (S_latissima_F_contig42_11440_1) or (S_latissima_F_contig618_13994_1) or (S_latissima_F_contig1618_4210_1 and S_latissima_F_contig2287_7071_1) | -
alpha-D-Glucose 1-phosphate 1,6-phosphomutase | α-D-glucopyranose 1-phosphate <=> D-glucopyranose 6-phosphate | cytosol | - | (S_latissima_F_contig567_13413_1) or (S_latissima_F_contig631_14132_1) or (S_latissima_F_contig85_16381_1) or (S_latissima_F_contig963_17401_1) or (S_latissima_F_contig42_11440_1) | -
UDP-N-acetyl-D-glucosamine:chitin | UDP-N-acetyl-α-D-glucosamine + chitin => UDP + chitin | cytosol | - | (S_latissima_F_contig103_259_1) or (S_latissima_F_contig448_11888_1 and S_latissima_F_contig448_11889_1) or (S_latissima_F_contig188_5365_1) or (S_latissima_F_contig893_16756_1) or (S_latissima_F_contig469_12179_1) or (S_latissima_F_contig893_16755_1 and S_latissima_F_contig893_16756_1) or (S_latissima_F_contig48_12301_1) | -

Subsystem: chitin biosynthesis